Methionine Metabolism in Rickettsia australis str Cutlack
Subsystem of EMBL GEMs Rickettsia australis str Cutlack, a genome-scale metabolic model of Rickettsia australis str Cutlack. It holds 3 reactions and 1 gene.
The model file names no subsystems; reactions are grouped by the subsystem or pathway that their identifiers have in BiGG, VMH, KEGG or MetaCyc, so a group may be only a fragment of its pathway.

1. Adenosylhomocysteinase (AHCi), EC 3.3.1.1
   S-Adenosyl-L-homocysteine + H2O ⇌ Adenosine + L-Homocysteine  (cytosol)

2. Methionine synthase (METS), EC 2.1.1.13
   5-Methyltetrahydrofolate + L-Homocysteine → H+ + L-Methionine + 5,6,7,8-Tetrahydrofolate  (cytosol)

3. Methionine adenosyltransferase (METAT), EC 2.5.1.6
   ATP + H2O + L-Methionine → S-Adenosyl-L-methionine + Phosphate + Diphosphate  (cytosol)
   Genes: WP_014412293.1